Urate degradation in Massilia eurypsychrophila

Class: Purine metabolism. Proteins placed by automatic annotation (unreviewed entries).

Other members. Genes: CR105_08630 (A0A2G8TGT6)
